O-Antigen nucleotide sugar biosynthesis - Gordonia amarae
KEGG pathway gam00541
Organism: Gordonia amarae (Prokaryotes > Bacteria > Actinomycetota > Gordonia)
Projected from a reference pathway through KEGG orthologs, so not all of it need apply to this organism.
Only part of this genome's gene assignments is listed here.
Class: Metabolism > Glycan biosynthesis and metabolism

[dTDP-L-Rha biosynthesis, Glc-1P => dTDP-L-Rha (module M00793, complete in this genome)]
1) D-Glucose 1-phosphate => dTDP-glucose. dTTP + D-Glucose 1-phosphate <=> Diphosphate + dTDP-glucose (R02328, EC 2.7.7.24). Catalysed by glucose-1-phosphate thymidylyltransferase: rfbA (GII34_20650).
2) dTDP-glucose => dTDP-4-oxo-6-deoxy-D-glucose. dTDP-glucose <=> dTDP-4-oxo-6-deoxy-D-glucose + H2O (R06513, EC 4.2.1.46). Catalysed by dTDP-glucose 4,6-dehydratase: rfbB (GII34_20655).
3) dTDP-4-oxo-6-deoxy-D-glucose <=> dTDP-4-dehydro-beta-L-rhamnose (R06514, EC 5.1.3.13). Catalysed by dTDP-4-dehydrorhamnose 3,5-epimerase: GII34_04220, GII34_20645.
4) dTDP-4-dehydro-beta-L-rhamnose => dTDP-L-rhamnose. dTDP-L-rhamnose + NADP+ <=> dTDP-4-dehydro-beta-L-rhamnose + NADPH + H+ (R02777, EC 1.1.1.133). Catalysed by dTDP-4-dehydrorhamnose reductase: rfbD (GII34_08210).

[CDP-Abe biosynthesis, Glc-1P => CDP-Abe (module M01030, partly present)]
1) D-Glucose 1-phosphate <=> CDP-glucose. CTP + D-Glucose 1-phosphate <=> Diphosphate + CDP-glucose (R00956, EC 2.7.7.33). Catalysed by glucose-1-phosphate cytidylyltransferase: GII34_04210.
2) CDP-glucose => CDP-4-dehydro-6-deoxy-D-glucose. CDP-glucose <=> CDP-4-dehydro-6-deoxy-D-glucose + H2O (R02426, EC 4.2.1.45). Catalysed by CDP-glucose 4,6-dehydratase: rfbG (GII34_04230).
3) CDP-4-dehydro-6-deoxy-D-glucose => CDP-4-dehydro-3,6-dideoxy-D-glucose. Reaction R03391 or R03392.
4) CDP-4-dehydro-3,6-dideoxy-D-glucose => CDP-abequose. Reaction R08711.

[Further reactions]
* GDP-mannose => GDP-4-dehydro-6-deoxy-D-mannose. GDP-mannose <=> GDP-4-dehydro-6-deoxy-D-mannose + H2O (R00888, EC 4.2.1.47). Catalysed by GDPmannose 4,6-dehydratase: GII34_04305, GII34_04310.
* D-Mannose 1-phosphate <=> GDP-mannose. GTP + D-Mannose 1-phosphate <=> Diphosphate + GDP-mannose (R00885, EC 2.7.7.13). Catalysed by mannose-1-phosphate guanylyltransferase: GII34_08220.
* D-Glucose 1-phosphate <=> UDP-glucose. UTP + D-Glucose 1-phosphate <=> Diphosphate + UDP-glucose (R00289, EC 2.7.7.9). Catalysed by UTP--glucose-1-phosphate uridylyltransferase: GII34_06300.
* N-Acetyl-alpha-D-glucosamine 1-phosphate => UDP-N-acetyl-alpha-D-glucosamine. UTP + N-Acetyl-alpha-D-glucosamine 1-phosphate <=> Diphosphate + UDP-N-acetyl-alpha-D-glucosamine (R00416, EC 2.7.7.23). Catalysed by bifunctional UDP-N-acetylglucosamine pyrophosphorylase / glucosamine-1-phosphate N-acetyltransferase: glmU (GII34_06775).

[Modules complete in this genome]
* dTDP-L-Rha biosynthesis, Glc-1P => dTDP-L-Rha (M00793)
